Target: P3H4
Organism: Homo sapiens
Evidence: text mining, prediction, high-throughput screens or automatic expansion of pathway diagrams; not curated as such by hand
Identifier: Q92791
Protein name: Endoplasmic reticulum protein SC65

Text-mined or predicted regulation:
E2F4 (Transcription factor E2F4) regulates transcription of P3H4 [HTRIdb, PAZAR, DoRothEA confidence D; PMID 17531812]
PRDM14 (PR domain zinc finger protein 14) regulates transcription of P3H4 [PAZAR, DoRothEA confidence D; PMID 20953172]
Transcription factors without a cited paper, each regulates transcription of P3H4: CEBPA, CTCF, EGR1, ESR1, ETS1, FOS, FOXA1, GATA3, HNF4A, STAT1, TFAP2C [PAZAR, DoRothEA confidence D]; CUX1, KLF5, TGIF2 [ReMap, DoRothEA confidence D]; HBP1 [ARACNe-GTEx, ReMap, DoRothEA confidence C]